Organism: Schrenkiella parvula
Source: MapMan bin assignment (PLAZA 5.0)

Genes assigned to this bin (2):
- Sp1g03780
- Sp6g03350

MapMan bin: Protein translocation > chloroplast > inner envelope TIC translocation system > TIC-20 complex > component Tic20-I/IV
Identifier: 23.1.3.1.1
Parent bin: Protein translocation > chloroplast > inner envelope TIC translocation system > TIC-20 complex
